# Priestia aryabhattai SGAir0202

Carbohydrate-active enzymes of this genome, by CAZy family (locus or protein name [GenBank protein]).
Taxonomy ID: 412384
Lineage: cellular organisms; Bacteria; Bacillati; Bacillota; Bacilli; Caryophanales; Bacillaceae; Priestia
Glycoside Hydrolases (GH) in 40 proteins; GlycosylTransferases (GT) in 73 proteins; Polysaccharide Lyases (PL) in 1 proteins; Carbohydrate Esterases (CE) in 14 proteins; Carbohydrate-Binding Modules (CBM) in 35 proteins

GH1
  C1N61_16815 [XIH54399.1]
GH2
  C1N61_10695 [XIH53237.1]
GH3
  C1N61_05470 [XIH52256.1]
GH4
  C1N61_14005 [XIH53857.1]
  C1N61_05045 [XIH52177.1]
  C1N61_03935 [XIH51960.1]
GH13
  C1N61_07195 [XIH52583.1]
  C1N61_25965 [XIH56123.1]
  C1N61_04795 (TreC) [XIH52129.1]
  C1N61_03350 [XIH51848.1]
  C1N61_12445 [XIH53569.1]
GH14+CBM20
  C1N61_01820 [XIH51596.1]
GH23
  C1N61_31870 [XIH57572.1]
  C1N61_03690 [XIH51914.1]
  C1N61_27235 [XIH56516.1]
GH25
  C1N61_11640 [XIH53414.1]
  C1N61_14170 [XIH56247.1]
  C1N61_12115 [XIH53505.1]
GH31
  C1N61_18130 [XIH54636.1]
GH32
  C1N61_07715 [XIH52685.1]
  C1N61_19035 [XIH54806.1]
  C1N61_07840 [XIH52708.1]
GH32+CBM66+CBM66+CBM38+GH32+CBM66
  C1N61_07880 [XIH52716.1]
GH36
  C1N61_02330 [XIH51676.1]
GH39
  C1N61_05715 [XIH52296.1]
GH42
  C1N61_09495 [XIH53010.1]
GH57+GT4
  C1N61_22270 [XIH55430.1]
GH68
  C1N61_07710 [XIH52684.1]
  C1N61_07850 [XIH52710.1]
GH166
  C1N61_05625 [XIH52280.1]
GH170
  C1N61_04460 [XIH52064.1]
  C1N61_05060 [XIH52180.1]
GH176
  C1N61_19400 [XIH54873.1]
GHnc
  C1N61_32990 [XIH57614.1]
GT1
  C1N61_16350 [XIH54308.1]
  C1N61_09000 [XIH52925.1]
  C1N61_15740 [XIH54189.1]
  C1N61_17985 (fragment) [XIH54614.1]
  C1N61_07490 [XIH52640.1]
GT2
  C1N61_31360 [XIH57329.1]
  C1N61_25855 [XIH56101.1]
  C1N61_10965 [XIH53285.1]
  C1N61_31330 [XIH57323.1]
  C1N61_10900 [XIH53273.1]
  C1N61_31540 [XIH57359.1]
  C1N61_31535 [XIH57358.1]
  C1N61_09940 [XIH53094.1]
  C1N61_31345 [XIH57326.1]
  C1N61_04715 [XIH52113.1]
  C1N61_20200 [XIH55025.1]
  C1N61_10400 [XIH53181.1]
  C1N61_16925 [XIH54419.1]
  C1N61_14990 [XIH54046.1]
  C1N61_28445 [XIH56766.1]
  C1N61_19600 [XIH54910.1]
  C1N61_18940 (PgaC) [XIH54788.1]
GT2+GT2
  C1N61_19165 [XIH54830.1]
  C1N61_19155 [XIH54828.1]
GT4
  C1N61_10890 [XIH53271.1]
  C1N61_10895 [XIH53272.1]
  C1N61_31335 [XIH57324.1]
  C1N61_31320 [XIH57321.1]
  C1N61_05685 [XIH56190.1]
  C1N61_05680 [XIH52290.1]
  C1N61_05595 [XIH52275.1]
  C1N61_06955 (BshA) [XIH52537.1]
  C1N61_10950 [XIH53282.1]
  C1N61_10940 [XIH53280.1]
  C1N61_05670 [XIH52288.1]
  C1N61_31400 [XIH57335.1]
  C1N61_31340 [XIH57325.1]
  C1N61_24020 [XIH55766.1]
  C1N61_05580 [XIH52272.1]
  C1N61_10960 [XIH53284.1]
  C1N61_25850 [XIH56100.1]
  C1N61_10935 (fragment) [XIH53279.1]
  C1N61_10955 [XIH53283.1]
  C1N61_27205 [XIH56510.1]
  C1N61_30265 [XIH57116.1]
GT5
  C1N61_24200 [XIH55800.1]
GT26
  C1N61_25390 [XIH56009.1]
  C1N61_30300 [XIH57123.1]
GT28
  C1N61_27330 [XIH56535.1]
  C1N61_15070 [XIH54061.1]
  C1N61_08325 [XIH52799.1]
  C1N61_15370 [XIH54119.1]
  C1N61_24875 [XIH55909.1]
GT35
  C1N61_24195 [XIH55799.1]
GT51
  C1N61_25715 [XIH56073.1]
  C1N61_31850 [XIH57402.1]
  C1N61_07030 [XIH52552.1]
  C1N61_15090 [XIH54065.1]
  C1N61_03040 [XIH51808.1]
GT101
  C1N61_10970 [XIH53286.1]
GT119
  C1N61_29495 (FtsW) [XIH56967.1]
  C1N61_31065 [XIH57269.1]
  C1N61_19845 [XIH54958.1]
  C1N61_28385 (fragment) [XIH56754.1]
  C1N61_28600 [XIH56796.1]
  C1N61_14770 [XIH54005.1]
  C1N61_06860 [XIH52518.1]
  C1N61_21115 [XIH55204.1]
  C1N61_17210 [XIH54471.1]
GT122
  C1N61_10905 [XIH53274.1]
GT134
  C1N61_05600 [XIH52276.1]
GTnc
  C1N61_05585 [XIH52273.1]
PL12
  C1N61_05590 (fragment) [XIH52274.1]
CE4
  C1N61_18930 [XIH54786.1]
  C1N61_16920 [XIH54418.1]
  C1N61_09980 [XIH53101.1]
  C1N61_00880 (PdaB) [XIH51451.1]
  C1N61_19205 [XIH54838.1]
  C1N61_20445 [XIH55072.1]
  C1N61_09725 [XIH53053.1]
  C1N61_08330 [XIH52800.1]
  C1N61_15080 [XIH54063.1]
  C1N61_09775 [XIH53062.1]
  C1N61_01980 (PdaA) [XIH51627.1]
CE9
  C1N61_05910 (NagA) [XIH52334.1]
CE14
  C1N61_06950 (Bshb1) [XIH52536.1]
CEnc
  C1N61_17875 [XIH56273.1]
CBM41+CBM41+CBM48+GH13
  C1N61_10010 (PulA) [XIH53107.1]
CBM50
  C1N61_32065 [XIH57444.1]
  C1N61_13845 [XIH53828.1]
  C1N61_22960 [XIH55558.1]
  C1N61_10570 [XIH53214.1]
  C1N61_32675 [XIH57555.1]
  C1N61_06605 [XIH52469.1]
  C1N61_19670 [XIH54924.1]
  C1N61_21560 [XIH55290.1]
  C1N61_06440 [XIH52438.1]
  C1N61_27655 [XIH56597.1]
  C1N61_23115 (SpoviD) [XIH55588.1]
  C1N61_20215 [XIH55028.1]
  C1N61_15055 [XIH54058.1]
  C1N61_26265 [XIH56741.1]
CBM50+CBM50
  C1N61_15890 [XIH54219.1]
  C1N61_02425 [XIH51690.1]
  C1N61_15060 [XIH54059.1]
  C1N61_16120 [XIH54263.1]
CBM50+CBM50+CBM50
  C1N61_25415 [XIH56014.1]
  C1N61_11450 [XIH53377.1]
  C1N61_27930 [XIH56651.1]
  C1N61_32175 [XIH57466.1]
  C1N61_27085 [XIH56487.1]
CBM50+CBM50+GH18
  C1N61_00105 [XIH51323.1]
  C1N61_07485 [XIH56197.1]
  C1N61_08590 [XIH52848.1]
CBM68+CBM48+GH13
  C1N61_23905 (PulA) [XIH55743.1]
CBMnc
  C1N61_03855 [XIH51946.1]
CBMnc+GH13
  C1N61_24215 [XIH55803.1]